Organism: Gossypium harknessii. Proteins placed by automatic annotation (unreviewed entries).

Member: tRNA (guanine(46)-N(7))-methyltransferase (EC 2.1.1.33). Genes: Gohar_010516 (A0A7J9GR73)
  guanosine(46) in tRNA + S-adenosyl-L-methionine = N(7)-methylguanosine(46) in tRNA + S-adenosyl-L-homocysteine [RHEA:42708]

Pathway: N(7)-methylguanine-tRNA biosynthesis (trna modification) in Gossypium harknessii.
